A KEGG organism pathway
Organism: Dorea formicigenerans (Prokaryotes > Bacteria > Clostridia > Dorea)
The steps and any description are KEGG's general ones. This genome's genes are matched to them by orthology.

[Reactions]
- D-Fructose => D-Fructose 6-phosphate. ATP + D-Fructose <=> ADP + D-Fructose 6-phosphate (R00760, EC 2.7.1.4). Catalysed by fructokinase: NQ560_03350, NQ560_09975.
- D-Fructose 6-phosphate => D-Fructose 1,6-bisphosphate. ATP + D-Fructose 6-phosphate <=> ADP + D-Fructose 1,6-bisphosphate (R00756, EC 2.7.1.11). Catalysed by 6-phosphofructokinase 1: pfkA (NQ560_13295); ATP-dependent phosphofructokinase / diphosphate-dependent phosphofructokinase: NQ560_12160, NQ560_14230.
- D-Fructose 1,6-bisphosphate => D-Fructose 6-phosphate. D-Fructose 1,6-bisphosphate + H2O <=> D-Fructose 6-phosphate + Orthophosphate (R00762, EC 3.1.3.11). Catalysed by fructose-1,6-bisphosphatase III: NQ560_04855, NQ560_09365.
- D-Fructose 6-phosphate <=> D-Fructose 1,6-bisphosphate. Diphosphate + D-Fructose 6-phosphate <=> Orthophosphate + D-Fructose 1,6-bisphosphate (R00764, EC 2.7.1.90). Catalysed by ATP-dependent phosphofructokinase / diphosphate-dependent phosphofructokinase: NQ560_12160, NQ560_14230.
- D-Fructose 1,6-bisphosphate <=> D-Glyceraldehyde 3-phosphate. D-Fructose 1,6-bisphosphate <=> Glycerone phosphate + D-Glyceraldehyde 3-phosphate (R01068, EC 4.1.2.13). Catalysed by fructose-bisphosphate aldolase, class II: fba (NQ560_00860).
- D-Glyceraldehyde 3-phosphate <=> Glycerone phosphate (R01015, EC 5.3.1.1). Catalysed by triosephosphate isomerase (TIM): tpiA (NQ560_08205).
- D-Fructose 1-phosphate <=> Glycerone phosphate + D-Glyceraldehyde (R02568, EC 4.1.2.13). Catalysed by fructose-bisphosphate aldolase, class II: fba.
- D-Fructose 1-phosphate => D-Fructose 1,6-bisphosphate. ATP + D-Fructose 1-phosphate <=> ADP + D-Fructose 1,6-bisphosphate (R13203, EC 2.7.1.56). Catalysed by 1-phosphofructokinase: pfkB (NQ560_09880).
- D-Fructose => D-Fructose 1-phosphate. Protein N(pi)-phospho-L-histidine + D-Fructose <=> Protein histidine + D-Fructose 1-phosphate (R03232, EC 2.7.1.202). Catalysed by fructose PTS system EIIBC or EIIC component: NQ560_09875.
- D-Mannose => D-Mannose 6-phosphate. Protein N(pi)-phospho-L-histidine + D-Mannose <=> Protein histidine + D-Mannose 6-phosphate (R02630, EC 2.7.1.191). Catalysed by mannose PTS system EIIC component: NQ560_11000; mannose PTS system EIID component: NQ560_10995.
- D-Allose 6-phosphate <=> D-Allulose 6-phosphate (R09030, EC 5.3.1.6). Catalysed by ribose 5-phosphate isomerase B: rpiB (NQ560_00805).

[Compounds on the reference map, across all species]
D-Fructose 6-phosphate; D-Fructose; GDP-mannose; Glycerone phosphate; D-Glyceraldehyde 3-phosphate; D-Mannose; (S)-Lactate; L-Sorbose; alpha-D-Glucose; D-Mannose 6-phosphate; GDP-L-fucose; D-Fructose 1,6-bisphosphate; Mannitol; (S)-Lactaldehyde; Mannan; L-Rhamnose; D-Glyceraldehyde; D-Mannose 1-phosphate; D-Mannitol 1-phosphate; beta-D-Fructose 2,6-bisphosphate; D-Sorbitol; L-Rhamnulose; GDP-D-mannuronate; L-Fucose; D-Fructose 1-phosphate; Sorbitol 6-phosphate; L-Fuculose 1-phosphate; L-Rhamnulose 1-phosphate; GDP-4-dehydro-6-deoxy-D-mannose; Fructan; D-Allose; L-Fuconate; L-Fuculose; (Alginate)n; L-Rhamnonate; L-Rhamnofuranose; 1,4-beta-D-Mannan; Sorbose 1-phosphate; D-Allose 6-phosphate; GDP-6-deoxy-D-talose; L-Fucose 1-phosphate; L-Rhamnono-1,4-lactone; GDP-6-deoxy-D-mannose; beta-D-Fructose 2-phosphate; 2-Dehydro-3-deoxy-L-fuconate; 2-Dehydro-3-deoxy-L-rhamnonate; (beta-D-Mannuronate)n; Oligouronide with 4-deoxy-alpha-L-erythro-hex-4-enopyranuronosyl group; ADP-mannose; 2-(alpha-D-Mannosyl)-3-phosphoglycerate; 2-O-(alpha-D-Mannosyl)-D-glycerate; L-Fucono-1,5-lactone; D-Allulose 6-phosphate; 2,4-Diketo-3-deoxy-L-fuconate; beta-L-Fucopyranose

Name of this pathway: Fructose and mannose metabolism - Dorea formicigenerans
KEGG pathway dfm00051
Class: Metabolism > Carbohydrate metabolism

[Related pathways]
- Glycolysis / Gluconeogenesis; Galactose metabolism; Ascorbate and aldarate metabolism; Amino sugar and nucleotide sugar metabolism; Pyruvate metabolism
